Lysine biosynthesis - Moraxella bovis
KEGG pathway mboi00300
Organism: Moraxella bovis (Prokaryotes > Bacteria > other Gammaproteobacteria > Moraxella)
Projected from a reference pathway through KEGG orthologs, so not all of it need apply to this organism.
Class: Metabolism > Amino acid metabolism

Lysine biosynthesis, succinyl-DAP pathway, aspartate => lysine (module M00016, complete in this genome)
1. L-Aspartate => 4-Phospho-L-aspartate. ATP + L-Aspartate <=> ADP + 4-Phospho-L-aspartate (R00480, EC 2.7.2.4). Catalysed by aspartate kinase: DQF64_04925.
2. 4-Phospho-L-aspartate => L-Aspartate 4-semialdehyde. L-Aspartate 4-semialdehyde + Orthophosphate + NADP+ <=> 4-Phospho-L-aspartate + NADPH + H+ (R02291, EC 1.2.1.11). Catalysed by aspartate-semialdehyde dehydrogenase: asd (DQF64_06980).
3. L-Aspartate 4-semialdehyde => (2S,4S)-4-Hydroxy-2,3,4,5-tetrahydrodipicolinate. L-Aspartate 4-semialdehyde + Pyruvate <=> (2S,4S)-4-Hydroxy-2,3,4,5-tetrahydrodipicolinate + H2O (R10147, EC 4.3.3.7). Catalysed by 4-hydroxy-tetrahydrodipicolinate synthase: DQF64_14200.
4. (2S,4S)-4-Hydroxy-2,3,4,5-tetrahydrodipicolinate => 2,3,4,5-Tetrahydrodipicolinate. 2,3,4,5-Tetrahydrodipicolinate + NAD+ + H2O <=> (2S,4S)-4-Hydroxy-2,3,4,5-tetrahydrodipicolinate + NADH + H+ (R04198, EC 1.17.1.8). Catalysed by 4-hydroxy-tetrahydrodipicolinate reductase: DQF64_00125. Alternatively: 2,3,4,5-Tetrahydrodipicolinate + NADP+ + H2O <=> (2S,4S)-4-Hydroxy-2,3,4,5-tetrahydrodipicolinate + NADPH + H+ (R04199, EC 1.17.1.8). Catalysed by 4-hydroxy-tetrahydrodipicolinate reductase: DQF64_00125.
5. 2,3,4,5-Tetrahydrodipicolinate => N-Succinyl-2-L-amino-6-oxoheptanedioate. Succinyl-CoA + 2,3,4,5-Tetrahydrodipicolinate + H2O <=> CoA + N-Succinyl-2-L-amino-6-oxoheptanedioate (R04365, EC 2.3.1.117). Catalysed by 2,3,4,5-tetrahydropyridine-2,6-dicarboxylate N-succinyltransferase: dapD (DQF64_03280).
6. N-Succinyl-2-L-amino-6-oxoheptanedioate <=> N-Succinyl-LL-2,6-diaminoheptanedioate. N-Succinyl-LL-2,6-diaminoheptanedioate + 2-Oxoglutarate <=> N-Succinyl-2-L-amino-6-oxoheptanedioate + L-Glutamate (R04475, EC 2.6.1.17). Catalysed by acetylornithine/N-succinyldiaminopimelate aminotransferase: DQF64_06755.
7. N-Succinyl-LL-2,6-diaminoheptanedioate => LL-2,6-Diaminoheptanedioate. N-Succinyl-LL-2,6-diaminoheptanedioate + H2O <=> Succinate + LL-2,6-Diaminoheptanedioate (R02734, EC 3.5.1.18). Catalysed by succinyl-diaminopimelate desuccinylase: DQF64_14115.
8. LL-2,6-Diaminoheptanedioate <=> meso-2,6-Diaminoheptanedioate (R02735, EC 5.1.1.7). Catalysed by diaminopimelate epimerase: DQF64_05530.
9. meso-2,6-Diaminoheptanedioate => L-Lysine. meso-2,6-Diaminoheptanedioate <=> L-Lysine + CO2 (R00451, EC 4.1.1.20). Catalysed by diaminopimelate decarboxylase: lysA (DQF64_08805).

Further reactions
- meso-2,6-Diaminoheptanedioate => UDP-N-acetylmuramoyl-L-alanyl-gamma-D-glutamyl-meso-2,6-diaminopimelate. ATP + UDP-N-acetylmuramoyl-L-alanyl-D-glutamate + meso-2,6-Diaminoheptanedioate <=> ADP + Orthophosphate + UDP-N-acetylmuramoyl-L-alanyl-gamma-D-glutamyl-meso-2,6-diaminopimelate (R02788, EC 6.3.2.13). Catalysed by UDP-N-acetylmuramoyl-L-alanyl-D-glutamate--2,6-diaminopimelate ligase: DQF64_13840.
- UDP-N-acetylmuramoyl-L-alanyl-gamma-D-glutamyl-meso-2,6-diaminopimelate => UDP-N-acetylmuramoyl-L-alanyl-D-glutamyl-6-carboxy-L-lysyl-D-alanyl-D-alanine. ATP + UDP-N-acetylmuramoyl-L-alanyl-gamma-D-glutamyl-meso-2,6-diaminopimelate + D-Alanyl-D-alanine <=> ADP + Orthophosphate + UDP-N-acetylmuramoyl-L-alanyl-D-glutamyl-6-carboxy-L-lysyl-D-alanyl-D-alanine (R04617, EC 6.3.2.10). Catalysed by UDP-N-acetylmuramoyl-tripeptide--D-alanyl-D-alanine ligase: DQF64_13825.
- L-Homoserine <=> L-Aspartate 4-semialdehyde. L-Homoserine + NAD+ <=> L-Aspartate 4-semialdehyde + NADH + H+ (R01773, EC 1.1.1.3). Catalysed by homoserine dehydrogenase: DQF64_12040.
- L-Homoserine <=> L-Aspartate 4-semialdehyde. L-Homoserine + NADP+ <=> L-Aspartate 4-semialdehyde + NADPH + H+ (R01775, EC 1.1.1.3). Catalysed by homoserine dehydrogenase: DQF64_12040.

Modules complete in this genome
- Lysine biosynthesis, succinyl-DAP pathway, aspartate => lysine (M00016)
